Pathway: Glutathione metabolism - Metamycoplasma hominis ATCC 23114
KEGG pathway mho00480
Organism: Metamycoplasma hominis ATCC 23114 (Prokaryotes > Bacteria > Mycoplasmatota > Metamycoplasma)
Genes are placed on KEGG's reference pathway by orthology. The organism may not use every step.
Class: Metabolism > Metabolism of other amino acids

## Reactions
* Cys-Gly => Glycine + L-Cysteine. Cys-Gly + H2O <=> L-Cysteine + Glycine (R00899, EC 3.4.11.1). Catalysed by leucyl aminopeptidase: pepA (MHO_4300), pepA (MHO_4310).
* R-S-Cysteinylglycine => S-Substituted L-cysteine + Glycine. R-S-Cysteinylglycine + H2O <=> S-Substituted L-cysteine + Glycine (R04951, EC 3.4.11.1). Catalysed by leucyl aminopeptidase: pepA.

## Compounds on the reference map, across all species
NADPH; NADP+; Acetyl-CoA; L-Glutamate; Glycine; Glutathione; Ascorbate; L-Ornithine; L-Cysteine; Glutathione disulfide; Putrescine; L-Amino acid; Spermidine; gamma-L-Glutamyl-L-cysteine; Spermine; RX; Cys-Gly; Cadaverine; 5-Oxoproline; Trypanothione; R-S-Glutathione; Trypanothione disulfide; Bis-gamma-glutamylcystine; (5-L-Glutamyl)-L-amino acid; Dehydroascorbate; S-Substituted L-cysteine; S-Substituted N-acetyl-L-cysteine; R-S-Cysteinylglycine; Glutathionylspermidine; Glutathionylspermine; Bis(glutathionyl)spermine; Bis(glutathionyl)spermine disulfide; Aminopropylcadaverine; Glutathionylaminopropylcadaverine; Homotrypanothione; Homotrypanothione disulfide; Tryparedoxin; Tryparedoxin disulfide

## Related pathways
* Arginine biosynthesis; Cysteine and methionine metabolism; Cyanoamino acid metabolism
